L-leucine biosynthesis in Pseudaquabacterium pictum

Class: Amino-acid biosynthesis. Proteins placed by automatic annotation (unreviewed entries).

Sub-pathway: L-leucine from 3-methyl-2-oxobutanoate
Step 1 of 4: 2-isopropylmalate synthase (EC 2.3.3.13). Genes: leuA_1 (AQPW35_06220, A0A480AIW3), leuA_2 (AQPW35_06230, A0A480ANB7)
  3-methyl-2-oxobutanoate + acetyl-CoA + H2O = (2S)-2-isopropylmalate + CoA + H(+) [RHEA:21524]
Step 2 of 4: 3-isopropylmalate dehydratase (EC 4.2.1.33). Genes: leuD (AQPW35_52700, A0A480AWT9), leuC_2 (AQPW35_52680, A0A480B1F8)
  (2R,3S)-3-isopropylmalate = (2S)-2-isopropylmalate [RHEA:32287]
Step 3 of 4: 3-isopropylmalate dehydrogenase (EC 1.1.1.85). Genes: leuB (AQPW35_52710, A0A480AYZ0)
  (2R,3S)-3-isopropylmalate + NAD(+) = 4-methyl-2-oxopentanoate + CO2 + NADH [RHEA:32271]
Step 4 of 4: branched-chain-amino-acid transaminase (EC 2.6.1.42). Genes: ilvE (AQPW35_37160, A0A480AY11)
  L-leucine + 2-oxoglutarate = 4-methyl-2-oxopentanoate + L-glutamate [RHEA:18321]
  L-isoleucine + 2-oxoglutarate = (S)-3-methyl-2-oxopentanoate + L-glutamate [RHEA:24801]
  L-valine + 2-oxoglutarate = 3-methyl-2-oxobutanoate + L-glutamate [RHEA:24813]
